Organism: Danio rerio

Ligands in cell-cell communication lists:
- bmp2a: listed by CellChatDB; BMP signalling; secreted signaling; KEGG: mmu04350; PMID 26893264
- bmp2b: listed by CellChatDB; BMP signalling; secreted signaling; KEGG: mmu04350; PMID 26893264
- bmp4: listed by CellChatDB; BMP signalling; secreted signaling; KEGG: mmu04350; PMID 26893264
- bmp5: listed by CellChatDB; BMP signalling; secreted signaling; KEGG: mmu04350; PMID 26893264
- bmp6: listed by CellChatDB; BMP signalling; secreted signaling; KEGG: mmu04350; PMID 26893264
- bmp7a: listed by CellChatDB; BMP signalling; secreted signaling; KEGG: mmu04350; PMID 26893264
- bmp7b: listed by CellChatDB; BMP signalling; secreted signaling; KEGG: mmu04350; PMID 26893264
- gdf5: listed by CellChatDB; BMP signalling; secreted signaling; KEGG: mmu04350; PMID 26893264
- gdf7: listed by CellChatDB; BMP signalling; secreted signaling; KEGG: mmu04350; PMID 26893264

Receptor: bmpr1ba+acvr2ba